A KEGG organism pathway
Organism: Neomoorella humiferrea (Prokaryotes > Bacteria > Clostridia > Neomoorella)
Projected from a reference pathway through KEGG orthologs, so not all of it need apply to this organism.
Only part of this genome's gene assignments is listed here.

## Genes
  pfkA (MHLNE_19110): 6-phosphofructokinase 1 [K00850; EC 2.7.1.11]
  pnp (MHLNE_10830): polyribonucleotide nucleotidyltransferase [K00962; EC 2.7.7.8]
  eno (MHLNE_02740): enolase 1/2/3 [K01689; EC 4.2.1.11]
  rho (MHLNE_24810): transcription termination factor Rho [K03628]
  hfq (MHLNE_11740): host factor-I protein [K03666]
  dnaK (MHLNE_05930): molecular chaperone DnaK [K04043]
  groL (MHLNE_05410): chaperonin GroEL [K04077; EC 5.6.1.7]
  rnr (MHLNE_02800): ribonuclease R [K12573; EC 3.1.13.1]
  rnjA (MHLNE_10960): ribonuclease J [K12574; EC 3.1.-.-]
  rny_2 (MHLNE_11410): ribonucrease Y [K18682; EC 3.1.-.-]

Name of this pathway: RNA degradation - Neomoorella humiferrea
KEGG pathway mhui03018
Class: Genetic Information Processing > Folding, sorting and degradation

The correct processing, quality control and turnover of cellular RNA molecules are critical to many aspects in the expression of genetic information. In eukaryotes, two major pathways of mRNA decay exist and both pathways are initiated by poly(A) shortening of the mRNA. In the 5' to 3' pathway, this is followed by decapping which then permits the 5' to 3' exonucleolytic degradation of transcripts. In the 3' to 5' pathway, the exosome, a large multisubunit complex, plays a key role. The exosome exists in archaeal cells, too. In bacteria, endoribonuclease E, a key enzyme involved in RNA decay and processing, organizes a protein complex called degradosome. RNase E or R interacts with the phosphate-dependent exoribonuclease polynucleotide phosphorylase, DEAD-box helicases, and additional factors in the RNA-degrading complex.
